A KEGG organism pathway
Organism: Actinomyces israelii (Prokaryotes > Bacteria > Actinomycetota > Actinomyces)
The steps and any description are KEGG's general ones. This genome's genes are matched to them by orthology.

Reaction sequence 1
1) Pyruvate + Thiamin diphosphate => 2-(alpha-Hydroxyethyl)thiamine diphosphate. Pyruvate + Thiamin diphosphate <=> 2-(alpha-Hydroxyethyl)thiamine diphosphate + CO2 (R00014, EC 1.2.4.1). Catalysed by pyruvate dehydrogenase E1 component: aceE (NCTC12972_00708).
2) 2-(alpha-Hydroxyethyl)thiamine diphosphate + Enzyme N6-(lipoyl)lysine <=> [Dihydrolipoyllysine-residue acetyltransferase] S-acetyldihydrolipoyllysine + Thiamin diphosphate (R03270, EC 1.2.4.1). Catalysed by pyruvate dehydrogenase E1 component: aceE.
3) [Dihydrolipoyllysine-residue acetyltransferase] S-acetyldihydrolipoyllysine <=> Acetyl-CoA + Enzyme N6-(dihydrolipoyl)lysine. Acetyl-CoA + Enzyme N6-(dihydrolipoyl)lysine <=> CoA + [Dihydrolipoyllysine-residue acetyltransferase] S-acetyldihydrolipoyllysine (R02569, EC 2.3.1.12). Catalysed by pyruvate dehydrogenase E2 component (dihydrolipoyllysine-residue acetyltransferase): dlaT (NCTC12972_00734).
Alternative to steps 1-3: Pyruvate => Acetyl-CoA. Pyruvate + CoA + NAD+ <=> Acetyl-CoA + CO2 + NADH + H+ (R00209, EC 1.2.1.104). Catalysed by pyruvate dehydrogenase E1 component: aceE; dihydrolipoyl dehydrogenase: pdhD (NCTC12972_00735); pyruvate dehydrogenase E2 component (dihydrolipoyllysine-residue acetyltransferase): dlaT. Alternatively: 2 Reduced ferredoxin + Acetyl-CoA + CO2 + 2 H+ <=> 2 Oxidized ferredoxin + Pyruvate + CoA (R01196, EC 1.2.7.1). Catalysed by pyruvate ferredoxin oxidoreductase alpha subunit: porA (NCTC12972_00899); pyruvate ferredoxin oxidoreductase beta subunit: porB (NCTC12972_00898); pyruvate ferredoxin oxidoreductase gamma subunit: porC (NCTC12972_00900).
4) Enzyme N6-(dihydrolipoyl)lysine <=> Enzyme N6-(lipoyl)lysine. Enzyme N6-(dihydrolipoyl)lysine + NAD+ <=> Enzyme N6-(lipoyl)lysine + NADH + H+ (R07618, EC 1.8.1.4). Catalysed by dihydrolipoyl dehydrogenase: pdhD.

Reaction sequence 2
1) Acetyl-CoA <=> Acetyl phosphate. Acetyl-CoA + Orthophosphate <=> CoA + Acetyl phosphate (R00230, EC 2.3.1.8). Catalysed by phosphate acetyltransferase: pta (NCTC12972_01370).
2) Acetyl phosphate <=> Acetate. ATP + Acetate <=> ADP + Acetyl phosphate (R00315, EC 2.7.2.1). Catalysed by acetate kinase: ackA (NCTC12972_01371).

Further reactions
Pyruvate <=> Phosphoenolpyruvate. ATP + Pyruvate + Orthophosphate <=> AMP + Phosphoenolpyruvate + Diphosphate (R00206, EC 2.7.9.1). Catalysed by pyruvate, orthophosphate dikinase: ppdK (NCTC12972_01553).
Oxaloacetate <=> (S)-Malate. (S)-Malate + NAD+ <=> Oxaloacetate + NADH + H+ (R00342, EC 1.1.1.37). Catalysed by malate dehydrogenase: mdh (NCTC12972_00315).
Phosphoenolpyruvate => Pyruvate. ATP + Pyruvate <=> ADP + Phosphoenolpyruvate (R00200, EC 2.7.1.40). Catalysed by pyruvate kinase: pyk (NCTC12972_00911).
Acetyl-CoA + Formate <=> Pyruvate. Acetyl-CoA + Formate <=> CoA + Pyruvate (R00212, EC 2.3.1.54). Catalysed by formate C-acetyltransferase: pflB_1 (NCTC12972_00741).
(S)-Malate <=> Pyruvate. (S)-Malate + NAD+ <=> Pyruvate + CO2 + NADH + H+ (R00214, EC 1.1.1.38). Catalysed by malate dehydrogenase (oxaloacetate-decarboxylating): maeB (NCTC12972_00398).
Acetyl-CoA => Malonyl-CoA. ATP + Acetyl-CoA + HCO3- <=> ADP + Orthophosphate + Malonyl-CoA (R00742, EC 6.4.1.2). Catalysed by acetyl-CoA/propionyl-CoA/long-chain acyl-CoA carboxylase, biotin carboxylase, biotin carboxyl carrier protein: accA1 (NCTC12972_00817).
Acetyl-CoA => alpha-Isopropylmalate. alpha-Isopropylmalate + CoA <=> Acetyl-CoA + 3-Methyl-2-oxobutanoic acid + H2O (R01213, EC 2.3.3.13). Catalysed by 2-isopropylmalate synthase: leuA (NCTC12972_01013).
Phosphoenolpyruvate => Pyruvate. Nucleoside triphosphate + Pyruvate <=> NDP + Phosphoenolpyruvate (R02320, EC 2.7.1.40). Catalysed by pyruvate kinase: pyk.
Oxaloacetate <=> Phosphoenolpyruvate. GTP + Oxaloacetate <=> GDP + Phosphoenolpyruvate + CO2 (R00431, EC 4.1.1.32). Catalysed by phosphoenolpyruvate carboxykinase (GTP): pckG_1 (NCTC12972_00577), pckG_2 (NCTC12972_01660).
Oxaloacetate <=> Phosphoenolpyruvate. ITP + Oxaloacetate <=> IDP + Phosphoenolpyruvate + CO2 (R00726, EC 4.1.1.32). Catalysed by phosphoenolpyruvate carboxykinase (GTP): pckG_1, pckG_2.
(S)-Malate <=> Fumarate. (S)-Malate <=> Fumarate + H2O (R01082, EC 4.2.1.2). Catalysed by fumarate hydratase, class II: fumC-1 (NCTC12972_00373).
(S)-Lactate => Pyruvate. (S)-Lactate + 2 Ferricytochrome c <=> Pyruvate + 2 Ferrocytochrome c + 2 H+ (R00196, EC 1.1.2.3). Catalysed by L-lactate dehydrogenase (cytochrome): mdlB (NCTC12972_01531).
(S)-Lactate <=> Pyruvate. (S)-Lactate + NAD+ <=> Pyruvate + NADH + H+ (R00703, EC 1.1.1.27). Catalysed by L-lactate dehydrogenase: ldh2 (NCTC12972_00591).
Ethanol <=> Acetaldehyde. Ethanol + NADP+ <=> Acetaldehyde + NADPH + H+ (R00746, EC 1.1.1.2). Catalysed by alcohol dehydrogenase (NADP+): adhC2 (NCTC12972_00376).
(R)-S-Lactoylglutathione => (R)-Lactate. (R)-S-Lactoylglutathione + H2O <=> Glutathione + (R)-Lactate (R01736, EC 3.1.2.6). Catalysed by hydroxyacylglutathione hydrolase: NCTC12972_00772.

Compounds on the reference map, across all species
Pyruvate; Acetyl-CoA; Acetate; Oxaloacetate; Succinate; Formate; Thiamin diphosphate; Phosphoenolpyruvate; Malonyl-CoA; Acetaldehyde; Fumarate; (S)-Malate; (S)-Lactate; Acetyl phosphate; (R)-Lactate; Acetoacetyl-CoA; (S)-Lactaldehyde; Ethanol; Methylglyoxal; (R)-Lactaldehyde; (R)-2-Hydroxybutane-1,2,4-tricarboxylate; (R)-2-Ethylmalate; alpha-Isopropylmalate; Acetylenedicarboxylate; (R)-S-Lactoylglutathione; 2-Hydroxyethylenedicarboxylate; 2-(alpha-Hydroxyethyl)thiamine diphosphate; Acetyl adenylate; 2-Propylmalate; Enzyme N6-(lipoyl)lysine; Enzyme N6-(dihydrolipoyl)lysine; [Dihydrolipoyllysine-residue acetyltransferase] S-acetyldihydrolipoyllysine

The pathway described above: Pyruvate metabolism - Actinomyces israelii
KEGG pathway air00620
Class: Metabolism > Carbohydrate metabolism

Modules complete in this genome
Phosphate acetyltransferase-acetate kinase pathway, acetyl-CoA => acetate (M00579)
Pyruvate oxidation, pyruvate => acetyl-CoA (M00307)

Related pathways
Glycolysis / Gluconeogenesis; Citrate cycle (TCA cycle); Fatty acid biosynthesis; Alanine, aspartate and glutamate metabolism; Glycine, serine and threonine metabolism; Valine, leucine and isoleucine biosynthesis; Lysine biosynthesis; Glyoxylate and dicarboxylate metabolism; Propanoate metabolism; Butanoate metabolism; Nicotinate and nicotinamide metabolism
